Lipopolysaccharide biosynthesis in Christiangramia sabulilitoris

Class: Bacterial outer membrane biogenesis. Proteins placed by automatic annotation (unreviewed entries).

Member: 3-deoxy-8-phosphooctulonate synthase (EC 2.5.1.55). Genes: FGM01_08725 (A0A550I3B2)
  D-arabinose 5-phosphate + phosphoenolpyruvate + H2O = 3-deoxy-alpha-D-manno-2-octulosonate-8-phosphate + phosphate [RHEA:14053]
